Polypeptide chain elongation in Viridothelium virens

Class: Protein biosynthesis. Proteins placed by automatic annotation (unreviewed entries).

Member. Genes: EV356DRAFT_469857 (A0A6A6H4E3)
  ATP + H2O = ADP + phosphate + H(+) [RHEA:13065]
Other members. Genes: MEF1 (EV356DRAFT_537080, A0A6A6GVT9)
